L-proline degradation into L-glutamate in Bradyrhizobium ivorense

Class: Amino-acid degradation. Proteins placed by automatic annotation (unreviewed entries).

Sub-pathway: L-glutamate from L-proline
Step 2 of 2: L-glutamate gamma-semialdehyde dehydrogenase (EC 1.2.1.88); proline dehydrogenase (EC 1.5.5.2). Genes: putA (CI1B_75590, A0A508TX34)
  L-glutamate 5-semialdehyde + NAD(+) + H2O = L-glutamate + NADH + 2 H(+) [RHEA:30235]
  L-proline + a quinone = (S)-1-pyrroline-5-carboxylate + a quinol + H(+) [RHEA:23784]
